Hexose metabolism in Rosa chinensis

Class: Carbohydrate metabolism. Proteins placed by automatic annotation (unreviewed entries).

Member: aldose 1-epimerase (EC 5.1.3.3). Genes: RchiOBHm_Chr7g0178251 (A0A2P6P1T2), RchiOBHm_Chr7g0180821 (A0A2P6P2H9), RchiOBHm_Chr2g0168911 (A0A2P6S4Q5)
  alpha-D-glucose = beta-D-glucose [RHEA:10264]
Member: hexokinase (EC 2.7.1.1). Genes: RchiOBHm_Chr2g0091971 (A0A2P6RJV5)
  a D-hexose + ATP = a D-hexose 6-phosphate + ADP + H(+) [RHEA:22740]
  D-fructose + ATP = D-fructose 6-phosphate + ADP + H(+) [RHEA:16125]
Other members. Genes: RchiOBHm_Chr6g0302781 (A0A2P6PZ58), RchiOBHm_Chr2g0109591 (A0A2P6RPI9), RchiOBHm_Chr2g0140711 (A0A2P6RXG1)
